# Araip.435DT targets

Organism: Arachis ipaensis
Source: PlantRegMap
Method: promoter motif matches that lie in conserved elements or pass the FunTFBS conservation filter

Targets with a functional binding site (FunTFBS) (44):
Araip.AV35G, Araip.J6YBR, Araip.YK09Y, Araip.JG5RP, Araip.QU30G, Araip.3U1UA, Araip.7CE60, Araip.45QUC, Araip.20XGT, Araip.2B5R4, Araip.Z7L4M, Araip.0A64E, Araip.L12RP, Araip.H5RES, Araip.GR4Q0, Araip.86CKP, Araip.QJ34P, Araip.SDL5P, Araip.TB8D8, Araip.2U4MN, Araip.RRM92, Araip.09P45, Araip.GT0MC, Araip.Q4ECM, Araip.6G6LV,
Araip.TVP4Z, Araip.LH5JH, Araip.K0S5P, Araip.I5IQS, Araip.B2ESJ, Araip.AXB52, Araip.V6GGV, Araip.4YP5T, Araip.B5GI2, Araip.8L8QE, Araip.1MS7W, Araip.K4IN7, Araip.908FR, Araip.W36DI, Araip.DZ8W6, Araip.JT7PK, Araip.XE5UF, Araip.3D5V7, Araip.YS3X1

Targets with a motif in a conserved element (603):
Araip.E5PIG Araip.95AUD Araip.BQJ1F Araip.EPG9T Araip.KBA16 Araip.82U6K Araip.H8PD8 Araip.5D7EK Araip.NCB88 Araip.Y6W0P Araip.ZKH0K Araip.K4WDU Araip.0GJ3A Araip.R70ID Araip.FB3KF Araip.S7GMF Araip.1K1BT Araip.GJI86 Araip.B4PWA Araip.G4AXZ Araip.J7VJJ Araip.UGC3H Araip.T4YPX Araip.ZXB9C Araip.M32YC
Araip.3PR6E Araip.BP6MA Araip.N5MCI Araip.PKN8E Araip.2IF8M Araip.IM1EJ Araip.L7GWC Araip.9PA7U Araip.21GKX Araip.H4HX0 Araip.ESP4F Araip.95AZZ Araip.W8403 Araip.FI70A Araip.AC5UQ Araip.VB5GM Araip.1Q1XN Araip.54EQT Araip.84AZS Araip.1G3ZP Araip.HT0UB Araip.C9LX5 Araip.SD1KN Araip.JNK1H Araip.P94LC
Araip.L6NCC Araip.D9BED Araip.865PM Araip.D5A51 Araip.H3L98 Araip.K5R5A Araip.5T5QV Araip.UW3VD Araip.YH2FD Araip.2LX3X Araip.S36EU Araip.01FEX Araip.0S353 Araip.U15G0 Araip.IML8N Araip.ZGK4D Araip.GHK6Z Araip.M15ST Araip.DJZ2F Araip.H6DM4 Araip.E6RQN Araip.5UM8M Araip.W0KEM Araip.X4N9F Araip.JU295
Araip.FRZ9G Araip.YZI83 Araip.P3PE9 Araip.LPX6K Araip.2Z1SF Araip.618IQ Araip.K0UPW Araip.U7YWR Araip.ZJ6WL Araip.I1815 Araip.UBF68 Araip.P9JZA Araip.V57W5 Araip.9JX5T Araip.P79SS Araip.19KXY Araip.R7H4U Araip.JYT9K Araip.S0TNW Araip.9AL7Z Araip.YKX26 Araip.X5NU2 Araip.LSP61 Araip.S32V5 Araip.48IGB
Araip.5MF6L Araip.ZP0K9 Araip.8G6TI Araip.73KNR Araip.HS4W2 Araip.EN5D0 Araip.W82XK Araip.CIA8W Araip.IPE7X Araip.8AW0A Araip.AHN5C Araip.U701X Araip.43TDN Araip.183TE Araip.TW7PL Araip.A7MMQ Araip.9A0Q6 Araip.M5UI9 Araip.Q5YJ3 Araip.SHT3U Araip.T7V48 Araip.7S8I3 Araip.0P7C7 Araip.K34KC Araip.5W15W
Araip.RY956 Araip.SJB3E Araip.5K5XF Araip.F5AGL Araip.CFU6K Araip.F1QDC Araip.30SVG Araip.RR7BI Araip.Q0UU1 Araip.N8HHR Araip.2SE5Z Araip.9W9E2 Araip.XA2ER Araip.MBD3G Araip.EP45V Araip.E6Q2M Araip.0P65D Araip.R8M5X Araip.6PA6C Araip.Z1ECP Araip.JZS0F Araip.E4W6Q Araip.K4U0Q Araip.ZV06F Araip.D8XCD
Araip.HKY4A Araip.E2CSQ Araip.X44PT Araip.W43MJ Araip.73RIW Araip.4V3JQ Araip.5P7RG Araip.X4NGL Araip.XIC7H Araip.R452I Araip.XX1LT Araip.YD78C Araip.Y6Y6Q Araip.FI5UZ Araip.ZSM5V Araip.T6GW0 Araip.059D8 Araip.F836A Araip.1D0VV Araip.E24Q0 Araip.X20UM Araip.E7R80 Araip.0F9BG Araip.HZM02 Araip.0Y0MB
Araip.QQ6RN Araip.U8DJR Araip.UK6L4 Araip.9R5TW Araip.BJH1X Araip.96IDH Araip.L3CVT Araip.GHD8H Araip.YWZ84 Araip.N8EGT Araip.38LZ0 Araip.58ESP Araip.13JEH Araip.6FU1K Araip.9J75V Araip.SL0IV Araip.PK50H Araip.1CM43 Araip.CK179 Araip.Y2JJ8 Araip.CRZ51 Araip.E5RNZ Araip.RP0ET Araip.BL33W Araip.F3MGN
Araip.UKM5Q Araip.WL5P9 Araip.2A4VP Araip.LM2NC Araip.77UV5 Araip.16L7J Araip.TG9X9 Araip.J9WH5 Araip.7P43X Araip.2Y7I4 Araip.4J7U0 Araip.EN37W Araip.MMA9E Araip.CP9VM Araip.86AI0 Araip.E1YJ7 Araip.M1WH2 Araip.KSK0M Araip.P76ZD Araip.XP93J Araip.QDR3M Araip.MK3DD Araip.RV8TN Araip.18TUF Araip.MLW7G
Araip.5YV6C Araip.PQA88 Araip.QBP0N Araip.2Z47W Araip.TYZ14 Araip.B7FVT Araip.P3BCU Araip.2FG35 Araip.YTI2L Araip.Z6IWN Araip.P9UJB Araip.DL0AE Araip.QPV9T Araip.5U7G7 Araip.245TL Araip.UU70G Araip.GI4GB Araip.TUV2T Araip.7YN4H Araip.A9GQY Araip.2KC4D Araip.XT8ZN Araip.F1C9K Araip.WQT6M Araip.NI2SX
Araip.Q896X Araip.73ST3 Araip.E7TT5 Araip.DZ2SG Araip.L1TDI Araip.568TN Araip.11TYZ Araip.IA1HS Araip.1R43P Araip.A7PL1 Araip.L5UFI Araip.D2YEW Araip.266E4 Araip.PR65P Araip.H5NY4 Araip.5M8X8 Araip.L0UD1 Araip.AR0YG Araip.83BUE Araip.NW0WD Araip.6ZY89 Araip.1897A Araip.E4MY6 Araip.B5ME0 Araip.U0SG0
Araip.V2PZ0 Araip.PUP5G Araip.EW67D Araip.10Z28 Araip.T62CA Araip.R34I7 Araip.8JP1D Araip.1ML5Q Araip.M62WK Araip.Z436N Araip.363DR Araip.A24MN Araip.36J4Y Araip.1AT57 Araip.FW7VB Araip.GY0P0 Araip.Z7EJ7 Araip.3KF2T Araip.NW0E2 Araip.3Q92W Araip.LJ0WC Araip.4BJ8N Araip.54J25 Araip.Z50CZ Araip.F5QUZ
Araip.ZDC1B Araip.8H2JA Araip.4D2JT Araip.J7KW7 Araip.ZR2PW Araip.H2B2B Araip.YQN88 Araip.K42T4 Araip.SX5JP Araip.VAZ0T Araip.QN360 Araip.TXT1L Araip.GGJ75 Araip.J6B0X Araip.NP1ZI Araip.IL0KC Araip.ZB5LG Araip.WAG44 Araip.WW0EW Araip.77106 Araip.IL1I1 Araip.FSZ22 Araip.9Q80L Araip.CZ0IQ Araip.D1KMK
Araip.42DTV Araip.S8IHV Araip.K8NYK Araip.UB4NA Araip.5CH0R Araip.ZMB5P Araip.WVB13 Araip.Q1JY0 Araip.73191 Araip.X5FWF Araip.N9KRJ Araip.QQ9AR Araip.X599V Araip.2M20Z Araip.H2VQG Araip.G0Q9N Araip.S6LSH Araip.R952N Araip.V03QF Araip.6M76J Araip.HIP50 Araip.CXB00 Araip.U5SDE Araip.6IE3Z Araip.J8WL7
Araip.65N5L Araip.S8H7F Araip.523IT Araip.U14XR Araip.1Q8PX Araip.12HCH Araip.K6B0A Araip.BF05V Araip.Z3KJR Araip.XB2RF Araip.S5IN3 Araip.W6JMB Araip.4NC09 Araip.H5LMW Araip.PU5EV Araip.CYD8C Araip.QL5HT Araip.QY1I3 Araip.43DCR Araip.2R8F4 Araip.H32PL Araip.8V7F0 Araip.SB8SB Araip.L0ZBU Araip.T32GT
Araip.2D8LN Araip.ZHF3G Araip.S4R2R Araip.S5Q3A Araip.Y6EQR Araip.A50XN Araip.B3L5C Araip.Q1XVU Araip.MA8U3 Araip.5N7NU Araip.A3H9Q Araip.LC3XS Araip.FE9D6 Araip.FL5I2 Araip.Y9YGK Araip.X6HKJ Araip.AU60K Araip.LNG41 Araip.FFR9F Araip.22BPB Araip.XSW4F Araip.IS8T3 Araip.UA932 Araip.D8K5Y Araip.V45NT
Araip.T89UQ Araip.9I2Z5 Araip.XF159 Araip.LVH53 Araip.0IV4X Araip.9LU3E Araip.X9ZVN Araip.JK9KE Araip.JM3RT Araip.LP1A6 Araip.55WJR Araip.29FD2 Araip.X7Z10 Araip.VEC9V Araip.U7YYH Araip.0WJ27 Araip.F0NH9 Araip.F86X8 Araip.93Z7C Araip.43N61 Araip.CE9BB Araip.L3XV2 Araip.UHM0G Araip.453HK Araip.0H7AK
Araip.8WD7X Araip.G6AMH Araip.IE2J1 Araip.J0010 Araip.1626V Araip.15K52 Araip.SHR37 Araip.AS3YV Araip.NI3BX Araip.FSR01 Araip.II40B Araip.80PBD Araip.4E61M Araip.74I45 Araip.QKC0U Araip.BW3PB Araip.BR64V Araip.LZ3BL Araip.F0U1S Araip.RXY4E Araip.NYM6Q Araip.Z54HF Araip.8F6W2 Araip.TCC2K Araip.6BB3M
Araip.RD9MC Araip.V4DDW Araip.E1MTM Araip.9X99T Araip.L1PEE Araip.U3N1B Araip.9N0PH Araip.QM4D8 Araip.C79IS Araip.GAY3H Araip.KWY9B Araip.R7K2T Araip.R6SRV Araip.75CSJ Araip.67QKV Araip.FK103 Araip.77QU1 Araip.WQ6JF Araip.P91WC Araip.QT426 Araip.AG4E6 Araip.4S8L2 Araip.E51LL Araip.TR541 Araip.S516C
Araip.KU4XK Araip.TKQ3Z Araip.LBW0X Araip.H5UA4 Araip.CF810 Araip.0GZ9Y Araip.RV7D0 Araip.DI0VR Araip.160V1 Araip.0WD88 Araip.AU2SU Araip.PYK88 Araip.DK2ZH Araip.FRV37 Araip.EDG3L Araip.D6RPU Araip.32VY0 Araip.Z6S2H Araip.PC89C Araip.A7H6K Araip.7C9NC Araip.LVP0T Araip.GS6Q5 Araip.Y7S1I Araip.WPE0Z
Araip.Q5XL3 Araip.4M085 Araip.VZ8TW Araip.IGG5L Araip.S3EH1 Araip.Y1DIL Araip.3C7F6 Araip.Q811U Araip.Q887A Araip.0X7ZE Araip.D73CC Araip.R8SCL Araip.76U5P Araip.8CB5H Araip.FPJ1M Araip.RP4NC Araip.T1644 Araip.W4QF8 Araip.08M0G Araip.XY6DA Araip.L5QLD Araip.VB40Y Araip.U6HL7 Araip.8S6E6 Araip.H53IR
Araip.M3BQV Araip.F3RJ4 Araip.PV72A Araip.QK1BG Araip.H37D8 Araip.0N9JC Araip.M3UIX Araip.13VTA Araip.KC1IS Araip.M0N7G Araip.TE0TX Araip.TAN4A Araip.K0ECG Araip.F5Q5T Araip.BJU74 Araip.I37ZS Araip.F2PVD Araip.99I63 Araip.H8DD9 Araip.61061 Araip.DT0G1 Araip.VJB81 Araip.HBJ8U Araip.P89J0 Araip.ZI7LB
Araip.V0G3S Araip.1BW4F Araip.XZE7W Araip.NQ4GG Araip.H4G2Q Araip.XHZ99 Araip.Z47KN Araip.LTB3A Araip.W2ENF Araip.G9XAZ Araip.VP89G Araip.L3XDM Araip.5J0LW Araip.E3VCI Araip.Y99NT Araip.LNU3H Araip.QK2D3 Araip.J1DDL Araip.FM8TA Araip.HK29J Araip.GPR82 Araip.L8PML Araip.1E908 Araip.N5FE3 Araip.QE9ZU
Araip.UP2U4 Araip.4I67D Araip.T61X4 Araip.LT49G Araip.JTD88 Araip.KKX96 Araip.J86TR Araip.ER0HK Araip.VCN0P Araip.KS3PS Araip.FV4ZU Araip.9V46Z Araip.G8V5K Araip.W1INL Araip.WZP7E Araip.4E8PI Araip.JP61Y Araip.Q2F4W Araip.8YU29 Araip.V6HZQ Araip.WD0AG Araip.S5XMZ Araip.H8LGQ Araip.2G3MC Araip.E9XAH
Araip.N54GH Araip.W2372 Araip.UMP2F
